Other glycan degradation - Microbacterium elymi
KEGG pathway mely00511
Organism: Microbacterium elymi (Prokaryotes > Bacteria > Actinomycetota > Microbacterium)
Derived from the reference map by orthology, which does not show that the pathway is active here.
Only part of this genome's gene assignments is listed here.
Class: Metabolism > Glycan biosynthesis and metabolism

[Genes]
- L2X98_21725: beta-N-acetylhexosaminidase [K12373; EC 3.2.1.52]
